MapMan bin: Amino acid metabolism > degradation > branched-chain amino acid > 3-hydroxyisobutyryl-CoA hydrolase (CHY)
Species: Vanilla planifolia
Database: MapMan bin assignment (PLAZA 5.0)
Identifier: 4.2.7.4
Parent bin: Amino acid metabolism > degradation > branched-chain amino acid

Genes assigned to this bin (2):
- HPP92_014396
- HPP92_022142
